A KEGG organism pathway
Organism: Phaeodactylum tricornutum (Eukaryotes > Protists > Stramenopiles > Diatoms)
The steps and any description are KEGG's general ones. This genome's genes are matched to them by orthology.

[Reactions]
* GM2 => GM3. GM2 + H2O <=> GM3 + N-Acetyl-D-galactosamine (R06004, EC 3.2.1.52). Catalysed by hexosaminidase: PHATRDRAFT_49563.

[Other genes on the map]
* PHATRDRAFT_54049: acetyl-coa transporter [K03372; EC 2.3.1.-]

Name of this pathway: Glycosphingolipid biosynthesis - ganglio series - Phaeodactylum tricornutum
KEGG pathway pti00604
Class: Metabolism > Glycan biosynthesis and metabolism
